One subsystem of EMBL GEMs Virgibacillus halodenitrificans PDB F2, a genome-scale metabolic model of Virgibacillus halodenitrificans PDB F2: 87 reactions and 82 genes.
The model file names no subsystems; reactions are grouped by the subsystem or pathway that their identifiers have in BiGG, VMH, KEGG or MetaCyc, so a group may be only a fragment of its pathway.

1. 4-amino-4-deoxychorismate synthase, EC 2.6.1.85
   Chorismate + L-Glutamine -> 4-amino-4-deoxychorismate + L-Glutamate  (cytosol)
   Genes: pabB

2. 4-aminobenzoate synthase, EC 4.1.3.38
   4-amino-4-deoxychorismate -> 4-Aminobenzoate + H+ + Pyruvate  (cytosol)
   Genes: pabB or mltG

3. Dihydrofolate synthase, EC 6.3.2.17
   ATP + Dihydropteroate + L-Glutamate -> ADP + 7,8-Dihydrofolate + H+ + Phosphate  (cytosol)
   Genes: BME96_RS08115

4. Dihydrofolate reductase, EC 1.5.1.3
   7,8-Dihydrofolate + H+ + NADPH <-> NADP+ + 5,6,7,8-Tetrahydrofolate  (cytosol)
   Genes: BME96_RS01145 or BME96_RS10110

5. Glutamyl-tRNA synthetase, EC 6.1.1.24
   ATP + L-Glutamate + TRNA (Glu) -> AMP + L-Glutamyl-tRNA(Glu) + Diphosphate  (cytosol)
   Genes: gltX

6. Glutamyl-tRNA reductase, EC 1.2.1.70
   L-Glutamyl-tRNA(Glu) + H+ + NADPH -> L-Glutamate 1-semialdehyde + NADP+ + TRNA (Glu)  (cytosol)
   Genes: hemA

7. Glutamate-1-semialdehyde aminotransferase, EC 5.4.3.8
   L-Glutamate 1-semialdehyde <-> 5-Amino-4-oxopentanoate  (cytosol)
   Genes: hemL or BME96_RS03300

8. Porphobilinogen synthase, EC 4.2.1.24
   2 5-Amino-4-oxopentanoate -> H+ + 2 H2O + Porphobilinogen  (cytosol)
   Genes: hemB

9. Hydroxymethylbilane synthase, EC 4.3.1.8
   H2O + 4 Porphobilinogen -> Hydroxymethylbilane + 4 Ammonium  (cytosol)
   Genes: hemC

10. Uroporphyrinogen-III synthase, EC 4.2.1.75
   Hydroxymethylbilane -> H2O + Uroporphyrinogen III  (cytosol)
   Genes: BME96_RS08070

11. Uroporphyrinogen decarboxylase (uroporphyrinogen III), EC 4.1.1.37
   4 H+ + Uroporphyrinogen III -> 4 CO2 + Coproporphyrinogen III  (cytosol)
   Genes: hemE

12. Coproporphyrinogen oxidase (O2 required), EC 1.3.3.3
   Coproporphyrinogen III + 2 H+ + O2 -> 2 CO2 + 2 H2O + Protoporphyrinogen IX  (cytosol)
   Genes: hemW

13. Protoporphyrinogen oxidase (aerobic), EC 1.3.3.4
   1.5 O2 + Protoporphyrinogen IX -> 3 H2O + Protoporphyrin  (cytosol)
   Genes: hemY or prmC

14. Ferrochelatase, EC 4.99.1.1
   Fe2+ + Protoporphyrin -> 2 H+ + Protoheme  (cytosol)

15. 5-amino-6-(5-phosphoribosylamino)uracil reductase, EC 1.1.1.193
   5-Amino-6-(5'-phosphoribosylamino)uracil + H+ + NADPH -> 5-Amino-6-(5'-phosphoribitylamino)uracil + NADP+  (cytosol)
   Genes: WP_083547545.1

16. Pyrimidine phosphatase, EC 3.1.3.-
   5-Amino-6-(5'-phosphoribitylamino)uracil + H2O -> 4-(1-D-Ribitylamino)-5-aminouracil + Phosphate  (cytosol)

17. Riboflavin synthase, EC 2.5.1.78
   4-(1-D-Ribitylamino)-5-aminouracil + 3,4-dihydroxy-2-butanone 4-phosphate -> 6,7-Dimethyl-8-(1-D-ribityl)lumazine + 2 H2O + Phosphate  (cytosol)
   Genes: ribH or (ribH and ribE)

18. Riboflavin synthase, EC 2.5.1.9
   2 6,7-Dimethyl-8-(1-D-ribityl)lumazine -> 4-(1-D-Ribitylamino)-5-aminouracil + Riboflavin  (cytosol)
   Genes: ribH or (ribH and ribE)

19. Flavin reductase, EC 1.5.1.41
   H+ + NADPH + Riboflavin -> NADP+ + Reduced riboflavin  (cytosol)
   Genes: BME96_RS03000

20. Flavin reductase (NAD), EC 1.5.1.41
   H+ + NADH + Riboflavin -> NAD+ + Reduced riboflavin  (cytosol)
   Genes: BME96_RS03000

21. Riboflavin kinase, EC 2.7.1.26
   ATP + Riboflavin -> ADP + FMN + H+  (cytosol)
   Genes: BME96_RS10635

22. FMN adenylyltransferase, EC 2.7.7.2
   ATP + FMN + H+ -> FAD + Diphosphate  (cytosol)
   Genes: BME96_RS10635

23. FMN reductase, EC 1.5.1.42
   FMN + H+ + NADH -> Reduced FMN + NAD+  (cytosol)
   Genes: BME96_RS18125 or ssuE or WP_071648958.1

24. FMN reductase, EC 1.5.1.39
   FMN + H+ + NADPH -> Reduced FMN + NADP+  (cytosol)
   Genes: BME96_RS18125 or ssuE

25. Aspartate 1-decarboxylase, EC 4.1.1.15
   L-Aspartate + H+ -> Beta-Alanine + CO2  (cytosol)
   Genes: panD

26. Pantothenate synthase, EC 6.3.2.1
   Beta-Alanine + ATP + (R)-Pantoate -> AMP + H+ + (R)-Pantothenate + Diphosphate  (cytosol)
   Genes: panC

27. Pantothenate kinase, EC 2.7.1.33
   ATP + (R)-Pantothenate -> D-4'-Phosphopantothenate + ADP + H+  (cytosol)
   Genes: BME96_RS00455

28. L-aspartate oxidase
   L-Aspartate + Ubiquinone-8 -> H+ + Iminoaspartate + Ubiquinol-8  (cytosol)

29. Quinolinate synthase, EC 2.5.1.72
   Dihydroxyacetone phosphate + Iminoaspartate -> 2 H2O + Phosphate + Quinolinate  (cytosol)

30. Nicotinate-nucleotide diphosphorylase (carboxylating), EC 2.4.2.19
   2 H+ + 5-Phospho-alpha-D-ribose 1-diphosphate + Quinolinate -> CO2 + Nicotinate D-ribonucleotide + Diphosphate  (cytosol)
   Genes: nadC

31. Biotin synthase, EC 2.8.1.6
   Dethiobiotin + 2 Sulfur <-> Biotin + Hydrogen sulfide  (cytosol)

32. Cyclic pyranopterin monophosphate synthase, EC 4.1.99.18
   GTP + H2O -> Cyclic pyranopterin monophosphate + Diphosphate  (cytosol)

33. Molybdopterin synthase
   Cyclic pyranopterin monophosphate + Cu2+ + 2 MoaD Protein with thiocarboxylate -> 5 H+ + 2 MoaD Protein with carboxylate + Molybdopterin  (cytosol)
   Genes: BME96_RS04650 and moaD

34. Molybdopterin synthase sulfurylase
   ATP + H+ + MoaD Protein with carboxylate -> MoaD Protein with bound AMP + Diphosphate  (cytosol)
   Genes: BME96_RS15240

35. MoaD sulfuration (nadh, assumed)
   IscS with bound sulfur + MoaD Protein with bound AMP + NADH -> AMP + IscS sulfur acceptor protein + MoaD Protein with thiocarboxylate + NAD+  (cytosol)
   Genes: moaD and BME96_RS07480

36. ISC Cysteine desulfuration
   L-Cysteine + IscS sulfur acceptor protein -> L-Alanine + IscS with bound sulfur  (cytosol)
   Genes: BME96_RS07480 or BME96_RS08370

37. Molybdopterin adenylyltransferase, EC 2.7.7.75
   ATP + H+ + Molybdopterin -> Adenylated molybdopterin + Diphosphate  (cytosol)
   Genes: BME96_RS07525

38. Bis-molybdenum cofactor synthase
   Molybdenum cofactor + Adenylated molybdopterin -> AMP + Bis-molybdenum cofactor + Cu2+  (cytosol)
   Genes: BME96_RS11785

39. Bis-molybdopterin guanine dinucleotide synthase (single GDP)
   Bis-molybdenum cofactor + GTP + H+ -> Bis-molybdopterin mono-guanine dinucleotide + Diphosphate  (cytosol)
   Genes: mobA

40. Bis-molybdopterin guanine dinucleotide synthase
   Bis-molybdopterin mono-guanine dinucleotide + GTP + H+ -> Bis-molybdopterin guanine dinucleotide + Diphosphate  (cytosol)
   Genes: mobA

41. Molybdenum cofactor synthase
   2 H+ + Molybdate + Adenylated molybdopterin -> AMP + Cu2+ + H2O + Molybdenum cofactor  (cytosol)
   Genes: BME96_RS11785

42. 3,4-Dihydroxy-2-butanone-4-phosphate synthase, EC 4.1.99.12
   D-Ribulose 5-phosphate -> 3,4-dihydroxy-2-butanone 4-phosphate + Formate + H+  (cytosol)
   Genes: BME96_RS06930

43. FAD reductase, EC 1.5.1.45
   FAD + H+ + NADH -> FADH2 + NAD+  (cytosol)
   Genes: WP_019378457.1

44. Glutathione oxidoreductase, EC 1.8.1.7
   Oxidized glutathione + H+ + NADPH <-> 2 Reduced glutathione + NADP+  (cytosol)
   Genes: BME96_RS03525

45. GTP cyclohydrolase I, EC 3.5.4.16
   GTP + H2O -> 2-Amino-4-hydroxy-6-(erythro-1,2,3-trihydroxypropyl)dihydropteridine triphosphate + Formate + H+  (cytosol)
   Genes: folE2

46. Dihydroneopterin triphosphate pyrophosphatase, EC 3.6.1.67
   2-Amino-4-hydroxy-6-(erythro-1,2,3-trihydroxypropyl)dihydropteridine triphosphate + H2O -> Dihydroneopterin monophosphate + H+ + Diphosphate  (cytosol)
   Genes: BME96_RS06255 or BME96_RS06975 or BME96_RS09685 or WP_077358363.1

47. Dihydroneopterin monophosphate dephosphorylase, EC 3.6.1.-
   Dihydroneopterin monophosphate + H2O -> Dihydroneopterin + Phosphate  (cytosol)
   Genes: BME96_RS11840 or BME96_RS06975 or BME96_RS09685 or BME96_RS13420

48. GTP diphosphokinase, EC 2.7.6.5
   ATP + GTP -> AMP + Guanosine 3'-diphosphate 5'-triphosphate + H+  (cytosol)
   Genes: BME96_RS08325 or BME96_RS04820 or BME96_RS01900

49. Guanosine 3'-diphosphate 5'-triphosphate 3'-diphosphatase, EC 3.1.7.2
   Guanosine 3'-diphosphate 5'-triphosphate + H2O -> GTP + Diphosphate  (cytosol)

50. Hydroxyethylthiazole kinase, EC 2.7.1.50
   4-Methyl-5-(2-hydroxyethyl)-thiazole + ATP -> 4-Methyl-5-(2-phosphoethyl)-thiazole + ADP + H+  (cytosol)
   Genes: thiM

51. Thiamine-phosphate diphosphorylase, EC 2.5.1.3
   2-Methyl-4-amino-5-hydroxymethylpyrimidine diphosphate + 4-Methyl-5-(2-phosphoethyl)-thiazole + H+ -> Diphosphate + Thiamin monophosphate  (cytosol)
   Genes: thiE or thiD or WP_083547555.1

52. Thiamine-phosphate kinase, EC 2.7.4.16
   ATP + Thiamin monophosphate -> ADP + Thiamine diphosphate  (cytosol)
   Genes: thiL

53. Acidphosphatase, EC 3.1.3.2
   2 H2O + Thiamine diphosphate -> H+ + 2 Phosphate + Thiamin  (cytosol)

54. Hydroxymethylpyrimidine kinase (ATP), EC 2.7.1.49
   4-Amino-5-hydroxymethyl-2-methylpyrimidine + ATP -> 4-Amino-2-methyl-5-phosphomethylpyrimidine + ADP + H+  (cytosol)
   Genes: pdxK or thiD

55. Phosphomethylpyrimidine kinase, EC 2.7.4.7
   4-Amino-2-methyl-5-phosphomethylpyrimidine + ATP -> 2-Methyl-4-amino-5-hydroxymethylpyrimidine diphosphate + ADP  (cytosol)
   Genes: pdxK or thiD

56. 2-Methyl-4-amino-5-hydroxymethylpyrimidine diphosphatase
   2-Methyl-4-amino-5-hydroxymethylpyrimidine diphosphate + H2O -> 4-Amino-2-methyl-5-phosphomethylpyrimidine + H+ + Phosphate  (cytosol)
   Genes: BME96_RS11605

57. Isochorismate synthase, EC 5.4.4.2
   Chorismate <-> Isochorismate  (cytosol)
   Genes: BME96_RS12280

58. Isopentenyl-diphosphate D-isomerase, EC 5.3.3.2
   Isopentenyl diphosphate <-> Dimethylallyl diphosphate  (cytosol)
   Genes: fni

59. Dimethylallyltranstransferase, EC 2.5.1.1
   Dimethylallyl diphosphate + Isopentenyl diphosphate -> Geranyl diphosphate + Diphosphate  (cytosol)
   Genes: BME96_RS09340

60. Geranyltranstransferase, EC 2.5.1.10
   Geranyl diphosphate + Isopentenyl diphosphate -> Farnesyl diphosphate + Diphosphate  (cytosol)
   Genes: BME96_RS09340 or BME96_RS14685

61. Octaprenyl pyrophosphate synthase, EC 2.5.1.90
   Farnesyl diphosphate + 5 Isopentenyl diphosphate -> All-trans-Octaprenyl diphosphate + 5 Diphosphate  (cytosol)

62. 1,4-dihydroxy-2-naphthoate octaprenyltransferase
   1,4-Dihydroxy-2-naphthoate + All-trans-Octaprenyl diphosphate -> 2-Demethylmenaquinone 8 + CO2 + H+ + Diphosphate  (cytosol)

63. S-adenosylmethione:2-demethylmenaquinone methyltransferase
   2-Demethylmenaquinone 8 + S-Adenosyl-L-methionine -> S-Adenosyl-L-homocysteine + H+ + Menaquinone 8  (cytosol)

64. Undecaprenyl diphosphate synthase, EC 2.5.1, 2.5.1.31, 2.5.1.
   Farnesyl diphosphate + 8 Isopentenyl diphosphate -> 8 Diphosphate + Undecaprenyl diphosphate  (cytosol)
   Genes: BME96_RS10700

65. 3-methyl-2-oxobutanoate hydroxymethyltransferase, EC 2.1.2.11
   3-Methyl-2-oxobutanoate + H2O + 5,10-Methylenetetrahydrofolate -> 2-Dehydropantoate + 5,6,7,8-Tetrahydrofolate  (cytosol)
   Genes: panB

66. 2-dehydropantoate 2-reductase, EC 1.1.1.169
   2-Dehydropantoate + H+ + NADPH -> NADP+ + (R)-Pantoate  (cytosol)
   Genes: BME96_RS02035 or BME96_RS11360

67. NAD diphosphatase, EC 3.6.1.9
   H2O + NAD+ -> AMP + 2 H+ + NMN  (cytosol)
   Genes: ligA

68. Nicotinamide-nucleotide adenylyltransferase, EC 2.7.7.18
   ATP + H+ + NMN -> NAD+ + Diphosphate  (cytosol)
   Genes: BME96_RS08515 or BME96_RS13420

69. NAD kinase, EC 2.7.1.23
   ATP + NAD+ -> ADP + H+ + NADP+  (cytosol)
   Genes: BME96_RS04825

70. NADP phosphatase, EC 3.1.3.-
   H2O + NADP+ -> NAD+ + Phosphate  (cytosol)

71. NAD synthase (nh3), EC 6.3.1.5
   ATP + Deamino-NAD+ + Ammonium -> AMP + H+ + NAD+ + Diphosphate  (cytosol)
   Genes: nadE

72. Nicotinamidase, EC 3.5.1.19
   H2O + Nicotinamide -> Nicotinate + Ammonium  (cytosol)
   Genes: BME96_RS00175 or BME96_RS02070

73. Phosphopantothenoylcysteine decarboxylase, EC 4.1.1.36
   N-((R)-4-Phosphopantothenoyl)-L-cysteine + H+ -> CO2 + Pantetheine 4'-phosphate  (cytosol)
   Genes: coaBC

74. Pantetheine-phosphate adenylyltransferase, EC 2.7.7.3
   ATP + H+ + Pantetheine 4'-phosphate -> Dephospho-CoA + Diphosphate  (cytosol)
   Genes: coaD

75. Dephospho-CoA kinase, EC 2.7.1.24
   ATP + Dephospho-CoA -> ADP + CoA + H+  (cytosol)
   Genes: coaE

76. Ribosylnicotinamide kinase, EC 2.7.1.22
   ATP + N Ribosylnicotinamide C11H15N2O5 -> ADP + H+ + NMN  (cytosol)
   Genes: BME96_RS15035

77. O-succinylbenzoate-CoA synthase, EC 4.2.1.113
   2-Succinyl-6-hydroxy-2,4-cyclohexadiene-1-carboxylate -> H2O + O-Succinylbenzoate  (cytosol)
   Genes: WP_083547553.1

78. O-succinylbenzoate-CoA ligase, EC 6.2.1.26
   ATP + CoA + O-Succinylbenzoate -> AMP + Diphosphate + O-Succinylbenzoyl-CoA  (cytosol)
   Genes: BME96_RS12260

79. Naphthoate synthase, EC 4.1.3.36
   O-Succinylbenzoyl-CoA -> CoA + 1,4-Dihydroxy-2-naphthoate  (cytosol)
   Genes: menB

80. Iron-sulfur cluster damage (peroxide, spontaneous)
   2 [4Fe-4S] iron-sulfur cluster + 2 H+ + Hydrogen peroxide -> 2 [3Fe-4S] damaged iron-sulfur cluster + 2 Fe3+ + 2 H2O  (cytosol)
   Genes: none (spontaneous)

81. Iron-sulfur cluster repair
   [3Fe-4S] damaged iron-sulfur cluster + Fe2+ -> [4Fe-4S] iron-sulfur cluster  (cytosol)
   Genes: ric

82. Hypothetical enyme, EC 3.1.3.74
   H2O + Pyridoxamine 5'-phosphate -> Phosphate + Pyridoxamine  (cytosol)
   Genes: BME96_RS12435

83. Pyridoxamine kinase, EC 2.7.1.35
   ATP + Pyridoxamine -> ADP + H+ + Pyridoxamine 5'-phosphate  (cytosol)

84. Pyridoxine 5-phosphate phosphatase, EC 3.1.3.74
   H2O + Pyridoxine 5'-phosphate -> Phosphate + Pyridoxine  (cytosol)
   Genes: BME96_RS04630 or BME96_RS12435

85. Pyridoxine kinase, EC 2.7.1.35
   ATP + Pyridoxine -> ADP + H+ + Pyridoxine 5'-phosphate  (cytosol)

86. Pyridoxal kinase, EC 2.7.1.35
   ATP + Pyridoxal -> ADP + H+ + Pyridoxal 5'-phosphate  (cytosol)

87. Pyridoxal 5-phosphate phosphatase, EC 3.1.3.74
   H2O + Pyridoxal 5'-phosphate -> Phosphate + Pyridoxal  (cytosol)
   Genes: BME96_RS04630 or BME96_RS13740 or BME96_RS11605 or BME96_RS12435 or BME96_RS14030

Subsystem: Cofactor and Prosthetic Group Biosynthesis